# Cell cycle organisation > cell cycle control > regulation > MuvB/DREAM regulatory complexes > component ALY

Organism: Zoysia japonica ssp. nagirizaki
Source: MapMan bin assignment (PLAZA 5.0)

Genes assigned to this bin (1):
- Zjn_sc00005.1.g09050.1.am.mkhc

Identifier: 13.1.2.1.1
Parent bin: Cell cycle organisation > cell cycle control > regulation > MuvB/DREAM regulatory complexes
